Organism: Thermobaculum terrenum ATCC BAA-798, genome GCF_000025005.1 (Chloroflexota); 11 of 14 orthologous groups of one pathway present.

- GlnS, Glutamyl-tRNA synthetase (COG0008; EC 6.1.1.17): TTER_RS00375 (WP_012874034.1, 492 aa)
- HemA, Glutamyl-tRNA reductase (COG0373; EC 1.2.1.70): TTER_RS01420 (WP_012874243.1, 419 aa)
- HemL, Glutamate-1-semialdehyde aminotransferase (COG0001; EC 5.4.3.8): TTER_RS01415 (WP_148211939.1, 428 aa), TTER_RS01755 (WP_012874309.1, 455 aa), TTER_RS09970 (WP_012875902.1, 432 aa)
- HemB, Delta-aminolevulinic acid dehydratase (porphobilinogen synthase) (COG0113; EC 4.2.1.24): TTER_RS06800 (WP_012875282.1, 336 aa)
- HemC, Porphobilinogen deaminase (COG0181; EC 2.5.1.61): TTER_RS06810 (WP_012875284.1, 300 aa)
- HemD, Uroporphyrinogen-III synthase (COG1587; EC 4.2.1.75): TTER_RS06805 (WP_012875283.1, 266 aa)
- HemE, Uroporphyrinogen-III decarboxylase (COG0407; EC 4.1.1.37): TTER_RS11460 (WP_012876190.1, 330 aa), TTER_RS13030 (WP_041425680.1, 350 aa)
- HemN, Coproporphyrinogen III oxidase, SAM-dependent (COG0635; EC 1.3.98.3): TTER_RS06915 (WP_012875305.1, 389 aa)
- HemY, Protoporphyrinogen IX oxidase (COG1232; EC 1.3.3.4): TTER_RS00400 (WP_012874039.1, 436 aa)
- HemH, Protoheme ferro-lyase (ferrochelatase) (COG0276; EC 4.99.1.1): TTER_RS13035 (WP_012876511.1, 320 aa)
- CysG2, Siroheme synthase (precorrin-2 oxidase/ferrochelatase domain) (COG1648; EC 1.3.1.76): TTER_RS02870 (WP_012874533.1, 226 aa)
Not found in this genome: HemF (COG0408), FldA (COG0716), HemJ (COG1981)

Pathway or system: Heme biosynthesis.
